Pathway: Ascorbate and aldarate metabolism - Candidatus Thioglobus autotrophicus
KEGG pathway tho00053
Organism: Candidatus Thioglobus autotrophicus (Prokaryotes > Bacteria > other Gammaproteobacteria > Thioglobus)
Derived from the reference map by orthology, which does not show that the pathway is active here.
Class: Metabolism > Carbohydrate metabolism

[UDP-GlcA/GalA biosynthesis, UDP-Glc => UDP-GlcA => UDP-GalA (module M00999, complete in this genome)]
1. UDP-glucose => UDP-glucuronate. UDP-glucose + H2O + 2 NAD+ <=> UDP-glucuronate + 2 NADH + 2 H+ (R00286, EC 1.1.1.22). Catalysed by UDPglucose 6-dehydrogenase: SP60_02565.
2. UDP-glucuronate <=> UDP-D-galacturonate (R01385, EC 5.1.3.6). Catalysed by UDP-glucuronate 4-epimerase: SP60_02560.

[Modules complete in this genome]
  UDP-GlcA/GalA biosynthesis, UDP-Glc => UDP-GlcA => UDP-GalA (M00999)
